A KEGG organism pathway
Organism: Hibiscus syriacus (Rose-of-Sharon) (Eukaryotes > Plants > Eudicots > Mallow family)
Derived from the reference map by orthology, which does not show that the pathway is active here.

Reaction sequence 1:
Step 1: alpha-D-Glucose => alpha-D-Glucose 6-phosphate. ATP + alpha-D-Glucose <=> ADP + alpha-D-Glucose 6-phosphate (R01786, EC 2.7.1.1). Catalysed by hexokinase: 120117495, 120133330, 120137552, 120140767, 120162549, 120164737, 120166331, 120168977, 120169916, 120212320.
Step 2: alpha-D-Glucose 6-phosphate <=> D-Fructose 6-phosphate (R13199, EC 5.3.1.9). Catalysed by glucose-6-phosphate isomerase: 120138947, 120154291, 120160851, 120176319, 120191049, 120193921, 120195320, 120198243.
Step 3: D-Fructose 6-phosphate => D-Fructose 1,6-bisphosphate. ATP + D-Fructose 6-phosphate <=> ADP + D-Fructose 1,6-bisphosphate (R00756, EC 2.7.1.11). Catalysed by 6-phosphofructokinase 1: 120119120, 120129214, 120141850, 120148724, 120149331, 120156744, 120164771, 120175643, 120180102, 120192342, 120192384, 120216724.
Step 4: D-Fructose 1,6-bisphosphate <=> Glycerone phosphate + D-Glyceraldehyde 3-phosphate (R01068, EC 4.1.2.13). Catalysed by fructose-bisphosphate aldolase, class I: 120115865, 120121418, 120121564, 120123288, 120129010, 120130440, 120142051, 120143012, 120143231, 120152293, 120153149, 120154962, 120171250, 120177863, 120180928, 120186127, 120198140, 120200851, 120211727, 120214517.
Step 5: Glycerone phosphate <=> D-Glyceraldehyde 3-phosphate. D-Glyceraldehyde 3-phosphate <=> Glycerone phosphate (R01015, EC 5.3.1.1). Catalysed by triosephosphate isomerase (TIM): 120115432, 120142233, 120145089, 120150762, 120156351, 120160042, 120165782, 120170465, 120179416, 120180194, 120211379, 120213307.
Step 6: D-Glyceraldehyde 3-phosphate <=> 3-Phospho-D-glyceroyl phosphate. D-Glyceraldehyde 3-phosphate + Orthophosphate + NAD+ <=> 3-Phospho-D-glyceroyl phosphate + NADH + H+ (R01061, EC 1.2.1.12). Catalysed by glyceraldehyde 3-phosphate dehydrogenase (phosphorylating): 120118636, 120122953, 120126621, 120134497, 120140684, 120144288, 120147688, 120160269, 120163810, 120177186, 120185149, 120187782, 120193595, 120195694, 120200081, 120202974, 120211558, 120215142, 120216114.
Step 7: 3-Phospho-D-glyceroyl phosphate <=> 3-Phospho-D-glycerate. ATP + 3-Phospho-D-glycerate <=> ADP + 3-Phospho-D-glyceroyl phosphate (R01512, EC 2.7.2.3). Catalysed by phosphoglycerate kinase: 120120717, 120126350, 120126482, 120145008, 120145009, 120157648, 120157659, 120160400, 120180986, 120198415, 120198618.
Step 8: 3-Phospho-D-glycerate <=> 2-Phospho-D-glycerate. 2-Phospho-D-glycerate <=> 3-Phospho-D-glycerate (R01518, EC 5.4.2.11, 5.4.2.12). Catalysed by 2,3-bisphosphoglycerate-dependent phosphoglycerate mutase: 120126313, 120128242, 120176361, 120194997, 120198982; 2,3-bisphosphoglycerate-independent phosphoglycerate mutase: 120138822, 120204894, 120218147; 2,3-bisphosphoglycerate-dependent phosphoglycerate mutase: 120126871, 120130609, 120171823, 120196415.
Step 9: 2-Phospho-D-glycerate <=> Phosphoenolpyruvate. 2-Phospho-D-glycerate <=> Phosphoenolpyruvate + H2O (R00658, EC 4.2.1.11). Catalysed by enolase 1/2/3: 120113774, 120117464, 120145830, 120154911, 120162405, 120170091, 120181844, 120192832, 120207824, 120214515, 120215192.
Step 10: Phosphoenolpyruvate => Pyruvate. ATP + Pyruvate <=> ADP + Phosphoenolpyruvate (R00200, EC 2.7.1.40). Catalysed by pyruvate kinase: 120117697, 120121872, 120124461, 120126054, 120134656, 120139955, 120140050, 120144862, 120145802, 120146515, 120151530, 120161608, 120162028, 120165852, 120166988, 120172174, 120174558, 120175159, 120181082, 120181869, 120182026, 120185017, 120185989, 120192640, 120198735, 120207065, 120207540, 120213213, 120214983, 120216134.

Reaction sequence 2:
Step 1: Oxaloacetate => Phosphoenolpyruvate. ATP + Oxaloacetate <=> ADP + Phosphoenolpyruvate + CO2 (R00341, EC 4.1.1.49). Catalysed by phosphoenolpyruvate carboxykinase (ATP): 120126713, 120138129, 120141834, 120166906, 120195597.
Step 2: Phosphoenolpyruvate <=> 2-Phospho-D-glycerate. Reaction R00658 (120113774, 120117464, 120145830, 120154911, 120162405, 120170091, 120181844, 120192832, 120207824, 120214515, 120215192), as in step 9 of reaction sequence 1.
Step 3: 2-Phospho-D-glycerate <=> 3-Phospho-D-glycerate. Reaction R01518 (120126313, 120128242, 120176361, 120194997, 120198982, 120138822, 120204894, 120218147, 120126871, 120130609, 120171823, 120196415), as in step 8 of reaction sequence 1.
Step 4: 3-Phospho-D-glycerate <=> 3-Phospho-D-glyceroyl phosphate. Reaction R01512 (120120717, 120126350, 120126482, 120145008, 120145009, 120157648, 120157659, 120160400, 120180986, 120198415, 120198618), as in step 7 of reaction sequence 1.
Step 5: 3-Phospho-D-glyceroyl phosphate <=> D-Glyceraldehyde 3-phosphate. Reaction R01061 (120118636, 120122953, 120126621, 120134497, 120140684, 120144288, 120147688, 120160269, 120163810, 120177186, 120185149, 120187782, 120193595, 120195694, 120200081, 120202974, 120211558, 120215142, 120216114), as in step 6 of reaction sequence 1.
Step 6: D-Glyceraldehyde 3-phosphate <=> Glycerone phosphate. Reaction R01015 (120115432, 120142233, 120145089, 120150762, 120156351, 120160042, 120165782, 120170465, 120179416, 120180194, 120211379, 120213307), as in step 5 of reaction sequence 1.
Step 7: Glycerone phosphate + D-Glyceraldehyde 3-phosphate <=> D-Fructose 1,6-bisphosphate. Reaction R01068 (120115865, 120121418, 120121564, 120123288, 120129010, 120130440, 120142051, 120143012, 120143231, 120152293, 120153149, 120154962, 120171250, 120177863, 120180928, 120186127, 120198140, 120200851, 120211727, 120214517), as in step 4 of reaction sequence 1.
Step 8: D-Fructose 1,6-bisphosphate => D-Fructose 6-phosphate. D-Fructose 1,6-bisphosphate + H2O <=> D-Fructose 6-phosphate + Orthophosphate (R00762, EC 3.1.3.11). Catalysed by fructose-1,6-bisphosphatase I: 120114281, 120137344, 120151131, 120154375, 120155798, 120173126, 120173876, 120197444, 120208770, 120210981, 120218535.

Reaction sequence 3:
Step 1: Pyruvate + Thiamin diphosphate => 2-(alpha-Hydroxyethyl)thiamine diphosphate. Pyruvate + Thiamin diphosphate <=> 2-(alpha-Hydroxyethyl)thiamine diphosphate + CO2 (R00014, EC 1.2.4.1, 4.1.1.1). Catalysed by pyruvate dehydrogenase E1 component subunit alpha: 120120208, 120148553, 120149470, 120184683, 120188597, 120205671, 120206499, 120215246; pyruvate dehydrogenase E1 component subunit beta: 120123925, 120128180, 120131505, 120171306, 120171965, 120176045, 120184243, 120190672, 120196337, 120203141, 120204134, 120216108, 120216865; pyruvate decarboxylase: 120121808, 120131654, 120135446, 120145675, 120175465, 120191969, 120204540.
Step 2: 2-(alpha-Hydroxyethyl)thiamine diphosphate + Enzyme N6-(lipoyl)lysine <=> [Dihydrolipoyllysine-residue acetyltransferase] S-acetyldihydrolipoyllysine + Thiamin diphosphate (R03270, EC 1.2.4.1). Catalysed by pyruvate dehydrogenase E1 component subunit alpha: 120120208, 120148553, 120149470, 120184683, 120188597, 120205671, 120206499, 120215246; pyruvate dehydrogenase E1 component subunit beta: 120123925, 120128180, 120131505, 120171306, 120171965, 120176045, 120184243, 120190672, 120196337, 120203141, 120204134, 120216108, 120216865.
Step 3: [Dihydrolipoyllysine-residue acetyltransferase] S-acetyldihydrolipoyllysine <=> Acetyl-CoA + Enzyme N6-(dihydrolipoyl)lysine. Acetyl-CoA + Enzyme N6-(dihydrolipoyl)lysine <=> CoA + [Dihydrolipoyllysine-residue acetyltransferase] S-acetyldihydrolipoyllysine (R02569, EC 2.3.1.12). Catalysed by pyruvate dehydrogenase E2 component (dihydrolipoyllysine-residue acetyltransferase): 120131612, 120133350, 120148526, 120156247, 120174727, 120180699, 120190271, 120197685, 120213217, 120217067.
- Alternative to steps 1-3: Pyruvate => Acetyl-CoA. Pyruvate + CoA + NAD+ <=> Acetyl-CoA + CO2 + NADH + H+ (R00209, EC 1.2.1.104). Catalysed by pyruvate dehydrogenase E1 component subunit alpha: 120120208, 120148553, 120149470, 120184683, 120188597, 120205671, 120206499, 120215246; pyruvate dehydrogenase E1 component subunit beta: 120123925, 120128180, 120131505, 120171306, 120171965, 120176045, 120184243, 120190672, 120196337, 120203141, 120204134, 120216108, 120216865; dihydrolipoyl dehydrogenase: 120114971, 120152579, 120158583, 120178536, 120188461, 120198870, 120213885; pyruvate dehydrogenase E2 component (dihydrolipoyllysine-residue acetyltransferase): 120131612, 120133350, 120148526, 120156247, 120174727, 120180699, 120190271, 120197685, 120213217, 120217067.
Step 4: Enzyme N6-(dihydrolipoyl)lysine <=> Enzyme N6-(lipoyl)lysine. Enzyme N6-(dihydrolipoyl)lysine + NAD+ <=> Enzyme N6-(lipoyl)lysine + NADH + H+ (R07618, EC 1.8.1.4). Catalysed by dihydrolipoyl dehydrogenase: 120114971, 120152579, 120158583, 120178536, 120188461, 120198870, 120213885.

Further reactions:
- alpha-D-Glucose <=> beta-D-Glucose (R01602, EC 5.1.3.3). Catalysed by aldose 1-epimerase: 120124895, 120138387, 120138432, 120157350, 120163105, 120177423, 120187800, 120203293, 120203294, 120212979.
- beta-D-Glucose => beta-D-Glucose 6-phosphate. ATP + beta-D-Glucose <=> ADP + beta-D-Glucose 6-phosphate (R01600, EC 2.7.1.1). Catalysed by hexokinase: 120117495, 120133330, 120137552, 120140767, 120162549, 120164737, 120166331, 120168977, 120169916, 120212320.
- alpha-D-Glucose 6-phosphate <=> beta-D-Glucose 6-phosphate (R02739, EC 5.1.3.15, 5.3.1.9). Catalysed by glucose-6-phosphate 1-epimerase: 120114486, 120125733, 120132849, 120136296, 120136623, 120137481, 120141030, 120158503, 120169976, 120172571, 120173217, 120179624, 120179827, 120189215, 120196789, 120201554, 120205601, 120205935, 120207159, 120208100; glucose-6-phosphate isomerase: 120138947, 120154291, 120160851, 120176319, 120191049, 120193921, 120195320, 120198243.
- alpha-D-Glucose 6-phosphate <=> beta-D-Fructose 6-phosphate (R02740, EC 5.3.1.9). Catalysed by glucose-6-phosphate isomerase: 120138947, 120154291, 120160851, 120176319, 120191049, 120193921, 120195320, 120198243.
- D-Fructose 6-phosphate <=> D-Fructose 1,6-bisphosphate. Diphosphate + D-Fructose 6-phosphate <=> Orthophosphate + D-Fructose 1,6-bisphosphate (R00764, EC 2.7.1.90). Catalysed by diphosphate-dependent phosphofructokinase: 120119443, 120147103, 120166139, 120205469, 120206104, 120209294, 120211086.
- D-Glyceraldehyde 3-phosphate => 3-Phospho-D-glycerate. D-Glyceraldehyde 3-phosphate + NADP+ + H2O <=> 3-Phospho-D-glycerate + NADPH + H+ (R01058, EC 1.2.1.9). Catalysed by glyceraldehyde-3-phosphate dehydrogenase (NADP+): 120149892, 120194396, 120218701.
- 2,3-Bisphospho-D-glycerate => 2-Phospho-D-glycerate. 2,3-Bisphospho-D-glycerate + H2O <=> 2-Phospho-D-glycerate + Orthophosphate (R09532, EC 3.1.3.80). Catalysed by multiple inositol-polyphosphate phosphatase / 2,3-bisphosphoglycerate 3-phosphatase: 120151795, 120187515.
- Pyruvate <=> Phosphoenolpyruvate. ATP + Pyruvate + Orthophosphate <=> AMP + Phosphoenolpyruvate + Diphosphate (R00206, EC 2.7.9.1). Catalysed by pyruvate, orthophosphate dikinase: 120153600, 120189650.
- Acetate => Acetyl-CoA. ATP + Acetate + CoA <=> AMP + Diphosphate + Acetyl-CoA (R00235, EC 6.2.1.1). Catalysed by acetyl-CoA synthetase: 120195782, 120196116, 120204807; acetate/butyrate---CoA ligase: 120115205, 120213080, 120218463.
- 2-(alpha-Hydroxyethyl)thiamine diphosphate => Acetaldehyde. Acetaldehyde + Thiamin diphosphate <=> 2-(alpha-Hydroxyethyl)thiamine diphosphate (R00755, EC 4.1.1.1). Catalysed by pyruvate decarboxylase: 120121808, 120131654, 120135446, 120145675, 120175465, 120191969, 120204540.
- Acetaldehyde <=> Acetate. Acetaldehyde + NAD+ + H2O <=> Acetate + NADH + H+ (R00710, EC 1.2.1.3). Catalysed by aldehyde dehydrogenase (NAD+): 120118950, 120141783, 120147759, 120154301, 120155773, 120167162, 120176196, 120180352, 120184084, 120184297, 120184635, 120186543, 120192772, 120193972, 120195352, 120200894, 120201450, 120216100, 120218579; aldehyde dehydrogenase family 7 member A1: 120217774.
- (S)-Lactate <=> Pyruvate. (S)-Lactate + NAD+ <=> Pyruvate + NADH + H+ (R00703, EC 1.1.1.27). Catalysed by L-lactate dehydrogenase: 120117416, 120187046.
- Ethanol <=> Acetaldehyde. Ethanol + NADP+ <=> Acetaldehyde + NADPH + H+ (R00746, EC 1.1.1.2). Catalysed by alcohol dehydrogenase (NADP+): 120121965, 120128777, 120137272, 120137381, 120142427, 120143165, 120150858, 120150998, 120188171, 120202826, 120203741, 120215170.
- Ethanol <=> Acetaldehyde. Ethanol + NAD+ <=> Acetaldehyde + NADH + H+ (R00754, EC 1.1.1.1). Catalysed by alcohol dehydrogenase: 120116102, 120117310, 120174082, 120201303, 120207864; S-(hydroxymethyl)glutathione dehydrogenase / alcohol dehydrogenase: 120126391, 120126901, 120130111, 120152149, 120153274, 120160738, 120165305, 120195178, 120198044, 120211002, 120211005; alcohol dehydrogenase class-P: 120155677, 120155867, 120155933, 120155934, 120210985, 120218544.
- D-Glucose 1-phosphate <=> alpha-D-Glucose 6-phosphate (R00959, EC 5.4.2.2). Catalysed by phosphoglucomutase: 120125937, 120150480, 120179525, 120181947, 120210823, 120211954.

Compounds on the reference map, across all species:
Pyruvate; Acetyl-CoA; D-Glucose; Acetate; Oxaloacetate; Thiamin diphosphate; Phosphoenolpyruvate; Acetaldehyde; D-Fructose 6-phosphate; D-Glucose 1-phosphate; Glycerone phosphate; D-Glyceraldehyde 3-phosphate; (S)-Lactate; 3-Phospho-D-glycerate; beta-D-Glucose; 3-Phospho-D-glyceroyl phosphate; alpha-D-Glucose; D-Fructose 1,6-bisphosphate; Ethanol; 2-Phospho-D-glycerate; alpha-D-Glucose 6-phosphate; 2,3-Bisphospho-D-glycerate; beta-D-Glucose 6-phosphate; Salicin; 2-(alpha-Hydroxyethyl)thiamine diphosphate; Arbutin; Arbutin 6-phosphate; Salicin 6-phosphate; Enzyme N6-(lipoyl)lysine; Enzyme N6-(dihydrolipoyl)lysine; [Dihydrolipoyllysine-residue acetyltransferase] S-acetyldihydrolipoyllysine

Name of this pathway: Glycolysis / Gluconeogenesis - Hibiscus syriacus (Rose-of-Sharon)
KEGG pathway hsyr00010
Class: Metabolism > Carbohydrate metabolism

Glycolysis is the process of converting glucose into pyruvate and generating small amounts of ATP (energy) and NADH (reducing power). It is a central pathway that produces important precursor metabolites: six-carbon compounds of glucose-6P and fructose-6P and three-carbon compounds of glycerone-P, glyceraldehyde-3P, glycerate-3P, phosphoenolpyruvate, and pyruvate. Acetyl-CoA, another important precursor metabolite, is produced by oxidative decarboxylation of pyruvate. When the enzyme genes of this pathway are examined in completely sequenced genomes, the reaction steps of three-carbon compounds from glycerone-P to pyruvate form a conserved core module, which is found in almost all organisms and which sometimes contains operon structures in bacterial genomes. Gluconeogenesis is a synthesis pathway of glucose from noncarbohydrate precursors. It is essentially a reversal of glycolysis with minor variations of alternative paths.

Modules complete in this genome:
- Glycolysis, core module involving three-carbon compounds (M00002)
- Gluconeogenesis, oxaloacetate => fructose-6P (M00003)
- Glycolysis (Embden-Meyerhof pathway), glucose => pyruvate (M00001)
- Pyruvate oxidation, pyruvate => acetyl-CoA (M00307)

Related pathways:
- Citrate cycle (TCA cycle); Pentose phosphate pathway; Starch and sucrose metabolism; Pyruvate metabolism; Propanoate metabolism; Carbon fixation by Calvin cycle
